Glycogen biosynthesis in Chitinophaga oryziterrae

Class: Glycan biosynthesis. Proteins placed by automatic annotation (unreviewed entries).

Member: starch synthase (EC 2.4.1.21). Genes: glgA (GO495_16080, A0A6N8JC43)
  [(1->4)-alpha-D-glucosyl](n) + ADP-alpha-D-glucose = [(1->4)-alpha-D-glucosyl](n+1) + ADP + H(+) [RHEA:18189]
Other members. Genes: glgB (GO495_24610, A0A6N8JHG3)
